Tetrahydrofolate biosynthesis in Caldicellulosiruptor changbaiensis

Class: Cofactor biosynthesis. Proteins placed by automatic annotation (unreviewed entries).

Sub-pathway: 2-amino-4-hydroxy-6-hydroxymethyl-7,8-dihydropteridine diphosphate from 7,8-dihydroneopterin triphosphate
Step 4 of 4: 2-amino-4-hydroxy-6-hydroxymethyldihydropteridine diphosphokinase (EC 2.7.6.3). Genes: folK (ELD05_00555, A0A3T0D3R5)
  6-hydroxymethyl-7,8-dihydropterin + ATP = (7,8-dihydropterin-6-yl)methyl diphosphate + AMP + H(+) [RHEA:11412]

Sub-pathway: 7,8-dihydrofolate from 2-amino-4-hydroxy-6-hydroxymethyl-7,8-dihydropteridine diphosphate and 4-aminobenzoate
Step 1 of 2: dihydropteroate synthase (EC 2.5.1.15). Genes: folP (ELD05_00545, A0A3T0D212)
  (7,8-dihydropterin-6-yl)methyl diphosphate + 4-aminobenzoate = 7,8-dihydropteroate + diphosphate [RHEA:19949]
